1-deoxy-D-xylulose 5-phosphate biosynthesis in Mycobacterium kumamotonense

Class: Metabolic intermediate biosynthesis. Proteins placed by automatic annotation (unreviewed entries).

Sub-pathway: 1-deoxy-D-xylulose 5-phosphate from D-glyceraldehyde 3-phosphate and pyruvate
Step 1 of 1: 1-deoxy-D-xylulose-5-phosphate synthase (EC 2.2.1.7). Genes: dxs (ACT18_13070, A0A1B8SEW7)
  D-glyceraldehyde 3-phosphate + pyruvate + H(+) = 1-deoxy-D-xylulose 5-phosphate + CO2 [RHEA:12605]
